Vancomycin resistance - Anoxybacterium hadale
KEGG pathway ahad01502
Organism: Anoxybacterium hadale (Prokaryotes > Bacteria > Clostridia > Anoxybacterium)
Projected from a reference pathway through KEGG orthologs, so not all of it need apply to this organism.
Only part of this genome's gene assignments is listed here.
Class: Human Diseases > Drug resistance: antimicrobial

Vancomycin (VCM) is a glycopeptide antibiotic agent that inhibits the synthesis of peptidolgycan in the production of bacterial cell walls. It is active in most Gram-positive bacteria and acts by binding to the D-Ala-D-Ala C-terminus of pentapeptide, thus blocking the addition of subunits to the peptidoglycan backbone. The resistance to VCM was first described among enterococci in the late 1980s in Europe. Subsequently, vancomycin-resistant enteococci (VRE) have been observed in many countries. The genes encoding resistance are carried on plasmids that can tranfer themselves from cell to cell and on tranponsons that can jump from plamids to the chromosome. Up to now, at least six resistance operon types are characterized, namely VanA, VanB, VanC, VanD, VanE and VanG. The VanA and VanB operons are detected on plasmids or in the chromosome, whereas the rest are found in the chromosome. In addition, Streptomyces, which is non-pathogenic, non-glycopeptide-producing actinomycete, also shows high-level resistance to VCM. In Streptomyces, novel genes (vanK and vanJ) are characterized with no counterparts found in the resistance clusters of pathogenic bacteria. The expression of vancomycin resistance pathway is induced by the VanS-VanR two component system, and D-Ala-D-Lac or D-Ala-D-Ser dipsipeptides are formed in place of D-Ala-D-Ala dipeptide. Thus, VCM cannot bind to pentadepsipeptide[D-Lac] or pentadepsipeptide[D-Ser]. The D-Ala-D-Lac variation shows high levels of resistance to VCM, especially in VanA type, wheras the D-Ala-D-Ser variation shows low levels of resistance. The modified pepidoglycan can interact with cross-linking enzymes (PBPs), thus cell wall is successfully formed.

## Interactions and regulation (reference wiring, genes placed by orthology)
  vanR induces expression of vanG and FRZ06_00160 [vanY].

## Genes
  alr (FRZ06_17275): alanine racemase [K01775; EC 5.1.1.1]
  murG (FRZ06_09415): UDP-N-acetylglucosamine--N-acetylmuramyl-(pentapeptide) pyrophosphoryl-undecaprenol N-acetylglucosamine transferase [K02563; EC 2.4.1.227]
  FRZ06_00160: M15 family metallopeptidase [K07260; EC 3.4.17.14]
  vanR (FRZ06_04915): two-component system, OmpR family, response regulator VanR [K18349]
  vanG (FRZ06_04905): D-alanine---D-serine ligase [K18856; EC 6.3.2.35]
